L-lysine biosynthesis III in Chlorella ohadii
Subsystem of Chlorella Ohadii GEM (fayazsoleymani/c_ohadii_GEM), a genome-scale metabolic model of Chlorella ohadii. It holds 5 reactions and 4 genes.
The model file names no subsystems; reactions are grouped by the subsystem or pathway that their identifiers have in BiGG, VMH, KEGG or MetaCyc, so a group may be only a fragment of its pathway.

1. homoserine kinase (HOMOSERKIN-RXN), EC 2.7.1.39
   ATP [chloroplast] + L-homoserine [chloroplast] + 0.000158897 prot_KAI7846055.1 [0] => H+ [chloroplast] + ADP [chloroplast] + O-phospho-L-homoserine [chloroplast]
   Genes: KAI7840387.1
   KEGG R01771

2. dihydropteroate synthase;(2-amino-4-hydroxy-7,8-dihydropteridin-6-yl)methyl-diphosphate:4-aminobenzoate 2-amino-4-hydroxydihydropteridine-6-methenyltransferase (H2PTEROATESYNTH-RXN), EC 2.5.1.15
   (7,8-dihydropterin-6-yl)methyl diphosphate [mitochondrion] + 4-aminobenzoate [mitochondrion] + 3.49073e-05 prot_KAI7844650.1 [0] => 7,8-dihydropteroate [mitochondrion] + diphosphate [mitochondrion]
   Genes: KAI7839512.1
   KEGG R03067

3. protein-S-isoprenylcysteine O-methyltransferase (2.1.1.100-RXN), EC 2.1.1.100
   PROTEIN-C-TERMINAL-S-ETC-CYSTEINE [endoplasmicReticulum] + S-adenosyl-L-methionine [endoplasmicReticulum] + 0.000355906 prot_KAI7837050.1 [0] => PROTEIN-C-TERMINAL-S-FARNESYL-L-CYSTEINE [endoplasmicReticulum] + S-adenosyl-L-homocysteine [endoplasmicReticulum]
   Genes: KAI7845881.1
   KEGG R04496

4. quinolinate synthase (QUINOLINATE-SYNTHA-RXN), EC 2.5.1.72
   glycerone phosphate + 2-iminosuccinate => phosphate + 2 H2O + quinolinate  (chloroplast)
   Genes: KAI7845878.1
   KEGG R04292

5. tRXN_DIVINYLCHLOROPHYLLIDE-A_en_mi
   3,8-divinyl chlorophyllide a [endoplasmicReticulum] => 3,8-divinyl chlorophyllide a [mitochondrion]

Genes: KAI7840387.1, KAI7839512.1, KAI7845881.1, KAI7845878.1